# One carbon pool by folate - Gimesia aquarii
KEGG pathway gaw00670
Organism: Gimesia aquarii (Prokaryotes > Bacteria > Planctomycetota > Gimesia)
Genes are placed on KEGG's reference pathway by orthology. The organism may not use every step.
Only part of this genome's gene assignments is listed here.
Class: Metabolism > Metabolism of cofactors and vitamins

[C1-unit interconversion, prokaryotes (module M00140, partly present)]
1. Tetrahydrofolate <=> 5,10-Methylenetetrahydrofolate. 5,10-Methylenetetrahydrofolate + Glycine + H2O <=> Tetrahydrofolate + L-Serine (R00945, EC 2.1.2.1). Catalysed by glycine hydroxymethyltransferase: glyA (V144x_36750).
2. 5,10-Methylenetetrahydrofolate <=> 5,10-Methenyltetrahydrofolate. 5,10-Methylenetetrahydrofolate + NADP+ <=> 5,10-Methenyltetrahydrofolate + NADPH (R01220, EC 1.5.1.5). Catalysed by methylenetetrahydrofolate/methylenetetrahydromethanopterin dehydrogenase (NADP+): mtdA (V144x_46830); methylenetetrahydrofolate dehydrogenase (NADP+) / methenyltetrahydrofolate cyclohydrolase: folD (V144x_20580).
3. 5,10-Methenyltetrahydrofolate <=> 10-Formyltetrahydrofolate. 5,10-Methenyltetrahydrofolate + H2O <=> 10-Formyltetrahydrofolate + H+ (R01655, EC 3.5.4.9). Catalysed by methylenetetrahydrofolate dehydrogenase (NADP+) / methenyltetrahydrofolate cyclohydrolase: folD.
4. 10-Formyltetrahydrofolate <=> Tetrahydrofolate. Reaction R00943.

[Further reactions]
  L-Methionine => S-Adenosyl-L-methionine. Orthophosphate + Diphosphate + S-Adenosyl-L-methionine <=> ATP + L-Methionine + H2O (R00177, EC 2.5.1.6). Catalysed by S-adenosylmethionine synthetase: metK (V144x_38570).
  5-Methyltetrahydrofolate <=> Tetrahydrofolate. 5-Methyltetrahydrofolate + L-Homocysteine <=> Tetrahydrofolate + L-Methionine (R00946, EC 2.1.1.13). Catalysed by 5-methyltetrahydrofolate--homocysteine methyltransferase: metH (V144x_28350).
  Tetrahydrofolate <=> 5,10-Methylenetetrahydrofolate. [Protein]-S8-aminomethyldihydrolipoyllysine + Tetrahydrofolate <=> Dihydrolipoylprotein + 5,10-Methylenetetrahydrofolate + Ammonia (R04125, EC 2.1.2.10). Catalysed by glycine cleavage system T protein (aminomethyltransferase): gcvT_1 (V144x_44980).
  5,10-Methylenetetrahydrofolate <=> Tetrahydrofolate. 5,10-Methylenetetrahydrofolate + dUMP + NADPH + H+ <=> Tetrahydrofolate + dTMP + NADP+ (R06613, EC 2.1.1.148). Catalysed by thymidylate synthase (FAD): thyX (V144x_04510).
  5,10-Methylenetetrahydrofolate => 5-Methyltetrahydrofolate. 5-Methyltetrahydrofolate + NAD+ <=> 5,10-Methylenetetrahydrofolate + NADH + H+ (R07168, EC 1.5.1.54). Catalysed by methylenetetrahydrofolate reductase (NADH): metF (V144x_58070).
  5,10-Methenyltetrahydrofolate => Folinic acid. Folinic acid <=> 5,10-Methenyltetrahydrofolate + H2O (R02300, EC 2.1.2.10). Catalysed by glycine cleavage system T protein (aminomethyltransferase): gcvT_1.
  5,10-Methenyltetrahydrofolate => Tetrahydrofolate. 5'-Phosphoribosylglycinamide + 5,10-Methenyltetrahydrofolate + H2O <=> 5'-Phosphoribosyl-N-formylglycinamide + Tetrahydrofolate (R04326, EC 2.1.2.2). Catalysed by phosphoribosylglycinamide formyltransferase 1: purN (V144x_11600).
  10-Formyltetrahydrofolate => Tetrahydrofolate. 10-Formyltetrahydrofolate + H2O <=> Formate + Tetrahydrofolate (R00944, EC 3.5.1.10). Catalysed by formyltetrahydrofolate deformylase: purU (V144x_21450).
  10-Formyltetrahydrofolate <=> Tetrahydrofolate. 10-Formyltetrahydrofolate + 5'-Phosphoribosylglycinamide <=> Tetrahydrofolate + 5'-Phosphoribosyl-N-formylglycinamide (R04325, EC 2.1.2.2). Catalysed by phosphoribosylglycinamide formyltransferase 1: purN.
  10-Formyltetrahydrofolate <=> Tetrahydrofolate. 10-Formyltetrahydrofolate + 1-(5'-Phosphoribosyl)-5-amino-4-imidazolecarboxamide <=> Tetrahydrofolate + 1-(5'-Phosphoribosyl)-5-formamido-4-imidazolecarboxamide (R04560, EC 2.1.2.3). Catalysed by phosphoribosylaminoimidazolecarboxamide formyltransferase / IMP cyclohydrolase: purH (V144x_25660).

[Other genes on the map]
  gcvPA (V144x_45810): glycine cleavage system P protein (glycine dehydrogenase) subunit 1 [K00282; EC 1.4.4.2]
  lpd (V144x_16320): dihydrolipoyl dehydrogenase [K00382; EC 1.8.1.4]
  lpdA (V144x_24310): dihydrolipoyl dehydrogenase [K00382; EC 1.8.1.4]
  gcvH_1 (V144x_15130): glycine cleavage system H protein [K02437]
  gcvH_2 (V144x_45800): glycine cleavage system H protein [K02437]
